Riboflavin/FAD biosynthesis in Acetilactobacillus jinshanensis HSLZ-75

Genome GCF_004359375.1 (Bacilli); 2 of 12 orthologous groups present.

- RibF1, FAD synthase (COG0196; EC 2.7.7.2): ELX58_RS02085 (WP_133441509.1, 314 aa)
- RibL, FAD synthase (COG0615; EC 2.7.7.2): ELX58_RS01580 (WP_133441419.1, 137 aa)
Not found in this genome: ribA (COG0807), gch3 (COG2429), ArfB (COG1402), RibD1 (COG0117), RibD2 (COG1985), RibB (COG0108), RibE (COG0054), RibC (COG0307), RibCA (COG1731), RifK (COG1339)
